Vitamin B6 metabolism - Malaciobacter halophilus
KEGG pathway ahs00750
Organism: Malaciobacter halophilus (Prokaryotes > Bacteria > Campylobacterota > Malaciobacter)
Derived from the reference map by orthology, which does not show that the pathway is active here.
Class: Metabolism > Metabolism of cofactors and vitamins

Pyridoxal phosphate biosynthesis, erythrose-4P => pyridoxal-P (module M00124, partly present)
1) D-Erythrose 4-phosphate <=> 4-Phospho-D-erythronate. Reaction R01825. No gene is listed for this step.
2) 4-Phospho-D-erythronate <=> 2-Oxo-3-hydroxy-4-phosphobutanoate. Reaction R04210. No gene is listed for this step.
3) 2-Oxo-3-hydroxy-4-phosphobutanoate <=> O-Phospho-4-hydroxy-L-threonine. Reaction R05085. No gene is listed for this step.
4) O-Phospho-4-hydroxy-L-threonine => 2-Amino-3-oxo-4-phosphonooxybutyrate. O-Phospho-4-hydroxy-L-threonine + NAD+ <=> 2-Amino-3-oxo-4-phosphonooxybutyrate + NADH + H+ (R05681, EC 1.1.1.262). Catalysed by 4-hydroxythreonine-4-phosphate dehydrogenase: pdxA (AHALO_0787).
5) 2-Amino-3-oxo-4-phosphonooxybutyrate => 3-Amino-2-oxopropyl phosphate. 2-Amino-3-oxo-4-phosphonooxybutyrate <=> 3-Amino-2-oxopropyl phosphate + CO2 (R07406, EC 1.1.1.262). Catalysed by 4-hydroxythreonine-4-phosphate dehydrogenase: pdxA.
6) 3-Amino-2-oxopropyl phosphate => Pyridoxine phosphate. 3-Amino-2-oxopropyl phosphate + 1-Deoxy-D-xylulose 5-phosphate <=> Pyridoxine phosphate + Orthophosphate + 2 H2O (R05838, EC 2.6.99.2). Catalysed by pyridoxine 5-phosphate synthase: pdxJ (AHALO_0788).
7) Pyridoxine phosphate => Pyridoxal phosphate. Pyridoxine phosphate + Oxygen <=> Hydrogen peroxide + Pyridoxal phosphate (R00278, EC 1.4.3.5). Catalysed by pyridoxamine 5'-phosphate oxidase: pdxH (AHALO_1653).

Further reactions
- O-Phospho-4-hydroxy-L-threonine => 4-Hydroxy-L-threonine. O-Phospho-4-hydroxy-L-threonine + H2O <=> 4-Hydroxy-L-threonine + Orthophosphate (R05086, EC 4.2.3.1). Catalysed by threonine synthase: thrC (AHALO_0342), AHALO_1187.
- Pyridoxine <=> Pyridoxal. Pyridoxine + Oxygen <=> Pyridoxal + Hydrogen peroxide (R01711, EC 1.4.3.5). Catalysed by pyridoxamine 5'-phosphate oxidase: pdxH.
- Pyridoxamine phosphate => Pyridoxal phosphate. Pyridoxamine phosphate + H2O + Oxygen <=> Pyridoxal phosphate + Ammonia + Hydrogen peroxide (R00277, EC 1.4.3.5). Catalysed by pyridoxamine 5'-phosphate oxidase: pdxH.
- Pyridoxamine <=> Pyridoxal. Pyridoxamine + H2O + Oxygen <=> Pyridoxal + Ammonia + Hydrogen peroxide (R01710, EC 1.4.3.5). Catalysed by pyridoxamine 5'-phosphate oxidase: pdxH.
